# Redox homeostasis > glutathione-based redox regulation > glutathione biosynthesis > glutathione synthetase (GS)

Organism: Carica papaya
Source: MapMan bin assignment (PLAZA 5.0)

Genes assigned to this bin (1):
- Cpa.g.sc48.5

Identifier: 10.3.1.2
Parent bin: Redox homeostasis > glutathione-based redox regulation > glutathione biosynthesis
